# External stimuli response > pathogen > defense mechanisms > systemic acquired resistance (SAR) > pipecolic acid metabolism > pipecolate N-hydroxylase (FMO1)

Organism: Spirodela polyrhiza
Source: MapMan bin assignment (PLAZA 5.0)

Genes assigned to this bin (1):
- Spipo0G0136900

Identifier: 26.9.3.1.5.3
Parent bin: External stimuli response > pathogen > defense mechanisms > systemic acquired resistance (SAR) > pipecolic acid metabolism
